# Penicillin and cephalosporin biosynthesis - Urbifossiella limnaea
KEGG pathway uli00311
Organism: Urbifossiella limnaea (Prokaryotes > Bacteria > Planctomycetota > Urbifossiella)
The steps and any description are KEGG's general ones. This genome's genes are matched to them by orthology.
Only part of this genome's gene assignments is listed here.
Class: Metabolism > Biosynthesis of other secondary metabolites

[Reactions]
* Isopenicillin N <=> Penicillin N (R04147, EC 5.1.1.17). Catalysed by isopenicillin-N epimerase: cefD (ETAA1_15630).
* Penicillin => Penicilloic acid. Penicillin + H2O <=> Penicilloic acid (R06363, EC 3.5.2.6). Catalysed by beta-lactamase class A: penP (ETAA1_31270).
